Organism: Rattus rattus
Source: Rat Genome Database Pathway Ontology annotations
Evidence codes: ISO sequence orthology

Genes annotated directly: ISO from PID (41):
Pias4, Cbl, Calm2, Ifng, Calm3, Mapk3, Camk2a, Camk2d, Stat3, Akt1, Irf9, Casp1, Ifngr1, Map2k1, Smad7, Ep300, Jak2, Ptges2, Mtor, Pias1, Rap1a, Il1b, Pik3ca, Crebbp, Crkl,
Map3k1, Cebpb, Map3k11, Jak1, Camk2g, Rap1b, Rapgef1, Prkcd, Ptpn11, Socs1, Stat1, Irf1, Camk2b, Dapk1, Pik3r1, Mapk1

Pathway: type II interferon signaling pathway
Type II interferon, of which there is only one in humans, binds to distinct receptors that activate the Jak-Stat signaling pathway. It is known as interferon gamma signaling.
Identifier: PW:0000896
Parent terms: is a interferon mediated signaling pathway
